Pathway: Glyoxylate and dicarboxylate metabolism - Aegicerorhabdus qinzhovensis
KEGG pathway aqn00630
Organism: Aegicerorhabdus qinzhovensis (Prokaryotes > Bacteria > other Gammaproteobacteria > Aegicerorhabdus)
The steps and any description are KEGG's general ones. This genome's genes are matched to them by orthology.
Only part of this genome's gene assignments is listed here.
Class: Metabolism > Carbohydrate metabolism

Reactions
Glycine => Ammonia. Glycine + Tetrahydrofolate + NAD+ <=> 5,10-Methylenetetrahydrofolate + Ammonia + CO2 + NADH + H+ (R01221, EC 1.4.1.27). Catalysed by dihydrolipoyl dehydrogenase: lpdA (WDB71_01840); glycine cleavage system T protein (aminomethyltransferase): gcvT (WDB71_02300).
Citrate <=> cis-Aconitate. Citrate <=> cis-Aconitate + H2O (R01325, EC 4.2.1.3). Catalysed by aconitate hydratase 2 / 2-methylisocitrate dehydratase: acnB (WDB71_01865).
cis-Aconitate <=> Isocitrate. Isocitrate <=> cis-Aconitate + H2O (R01900, EC 4.2.1.3). Catalysed by aconitate hydratase 2 / 2-methylisocitrate dehydratase: acnB.
L-Glutamate => L-Glutamine. ATP + L-Glutamate + Ammonia <=> ADP + Orthophosphate + L-Glutamine (R00253, EC 6.3.1.2). Catalysed by glutamine synthetase: glnA (WDB71_14600).
Acetate => Acetyl-CoA. ATP + Acetate + CoA <=> AMP + Diphosphate + Acetyl-CoA (R00235, EC 6.2.1.1). Catalysed by acetyl-CoA synthetase: acs (WDB71_08035).
